Pathway: calcium transport pathway
Species: Sus scrofa
Database: Rat Genome Database Pathway Ontology annotations
Description: Calcium is pumped into organelles or out of the cell by pumps and exchangers to maintain the low calcium concentration necessary for cell viability. Many type of channels, some calcium-selective, others of lower selectivity or calcium-permeant, allow for the flow of calcium from external sources or internal stores into the cell to initiate many signaling events. The movement of calcium ions, which controls and maintains the calcium gradient, and calcium signaling, which the gradient promotes, are inextricably connected in the fabric of calcium homeostasis.
Identifier: PW:0001139
Parent terms: is a metal ion transport pathway; part of calcium homeostasis pathway
Evidence codes: ISO sequence orthology

Genes annotated directly (54):
- STIM1 (stromal interaction molecule 1): ISO PMID:22914293
- CACNA1H (calcium voltage-gated channel subunit alpha1 H): ISO PMID:21746798
- TPCN1 (two pore segment channel 1): ISO PMID:20018950
- CACNB4 (calcium voltage-gated channel auxiliary subunit beta 4): ISO PMID:21746798
- CACNA1C (calcium voltage-gated channel subunit alpha1 C): ISO PMID:21746798
- SLC8A2 (solute carrier family 8 member A2): ISO PMID:17716241
- SLC8A3 (solute carrier family 8 member A3): ISO PMID:17716241
- SLC24A2 (solute carrier family 24 member 2): ISO PMID:17716241
- CACNA1S (calcium voltage-gated channel subunit alpha1 S): ISO PMID:21746798
- CACNB3 (calcium voltage-gated channel auxiliary subunit beta 3): ISO PMID:21746798
- SLC24A1 (solute carrier family 24 member 1): ISO PMID:17716241
- CNGA4 (cyclic nucleotide gated channel subunit alpha 4): ISO PMID:12087135
- CNGA3 (cyclic nucleotide gated channel subunit alpha 3): ISO PMID:12087135
- ATP2C1 (ATPase secretory pathway Ca2+ transporting 1): ISO PMID:19789383
- ITPR3 (inositol 1,4,5-trisphosphate receptor type 3): ISO PMID:19133301
- ATP2A3 (ATPase sarcoplasmic/endoplasmic reticulum Ca2+ transporting 3): ISO PMID:19789383
- ATP2B3 (ATPase plasma membrane Ca2+ transporting 3): ISO PMID:19789383
- RYR3 (ryanodine receptor 3): ISO PMID:20961976
- ATP2B4 (ATPase plasma membrane Ca2+ transporting 4): ISO PMID:19789383
- RYR1 (ryanodine receptor 1): ISO PMID:20961976
- CNGA1 (cyclic nucleotide gated channel subunit alpha 1): ISO PMID:12087135
- TRPV5 (transient receptor potential cation channel subfamily V member 5): ISO PMID:20716668
- ITPR1 (inositol 1,4,5-trisphosphate receptor type 1): ISO PMID:19133301
- CACNB1 (calcium voltage-gated channel auxiliary subunit beta 1): ISO PMID:21746798
- ATP2C2 (ATPase secretory pathway Ca2+ transporting 2): ISO PMID:19789383
- STIM2 (stromal interaction molecule 2): ISO PMID:22914293
- ORAI3 (ORAI calcium release-activated calcium modulator 3): ISO PMID:22914293
- SLC24A3 (solute carrier family 24 member 3): ISO PMID:17716241
- MCU (mitochondrial calcium uniporter): ISO PMID:22850819
- ATP2B2 (ATPase plasma membrane Ca2+ transporting 2): ISO PMID:19789383
- SLC8A1 (solute carrier family 8 member A1): ISO PMID:17716241
- CACNA1A (calcium voltage-gated channel subunit alpha1 A): ISO PMID:21746798
- CACNA1F (calcium voltage-gated channel subunit alpha1 F): ISO PMID:21746798
- CACNA1B (calcium voltage-gated channel subunit alpha1 B): ISO PMID:21746798
- CNGB1 (cyclic nucleotide gated channel subunit beta 1): ISO PMID:12087135
- CACNB2 (calcium voltage-gated channel auxiliary subunit beta 2): ISO PMID:21746798
- RYR2 (ryanodine receptor 2): ISO PMID:20961976
- TPCN2 (two pore segment channel 2): ISO PMID:20018950
- CACNA1D (calcium voltage-gated channel subunit alpha1 D): ISO PMID:21746798
- SLC8B1 (solute carrier family 8 member B1): ISO PMID:22850819
- SLC24A4 (solute carrier family 24 member 4): ISO PMID:17716241
- ATP2A1 (ATPase sarcoplasmic/endoplasmic reticulum Ca2+ transporting 1): ISO PMID:19789383
- CNGA2 (cyclic nucleotide gated channel subunit alpha 2): ISO PMID:12087135
- CACNA1G (calcium voltage-gated channel subunit alpha1 G): ISO PMID:21746798
- CACNA1E (calcium voltage-gated channel subunit alpha1 E): ISO PMID:21746798
- ATP2B1 (ATPase plasma membrane Ca2+ transporting 1): ISO PMID:19789383
- ITPR2 (inositol 1,4,5-trisphosphate receptor type 2): ISO PMID:19133301
- ORAI2 (ORAI calcium release-activated calcium modulator 2): ISO PMID:22914293
- ORAI1 (ORAI calcium release-activated calcium modulator 1): ISO PMID:22914293
- SLC24A5 (solute carrier family 24 member 5): ISO PMID:17716241
- CACNA1I (calcium voltage-gated channel subunit alpha1 I): ISO PMID:21746798
- ATP2A2 (ATPase sarcoplasmic/endoplasmic reticulum Ca2+ transporting 2): ISO PMID:19789383
- MCOLN1 (mucolipin TRP cation channel 1): ISO PMID:20716668
- CNGB3 (cyclic nucleotide gated channel subunit beta 3): ISO PMID:12087135
